Coenzyme A biosynthesis in Saccharomonospora cyanea NA-134

Class: Cofactor biosynthesis. Proteins placed by automatic annotation (unreviewed entries).

Sub-pathway: CoA from (R)-pantothenate
Step 1 of 5: pantothenate kinase (EC 2.7.1.33). Genes: coaA (SaccyDRAFT_0145, H5XC81), coaX (SaccyDRAFT_4685, H5XD61)
  (R)-pantothenate + ATP = (R)-4'-phosphopantothenate + ADP + H(+) [RHEA:16373]
Step 3 of 5: phosphopantothenoylcysteine decarboxylase (EC 4.1.1.36); phosphopantothenate--cysteine ligase (CTP) (EC 6.3.2.5). Genes: coaBC (SaccyDRAFT_1927, H5XJQ5)
  N-[(R)-4-phosphopantothenoyl]-L-cysteine + H(+) = (R)-4'-phosphopantetheine + CO2 [RHEA:16793]
  (R)-4'-phosphopantothenate + L-cysteine + CTP = N-[(R)-4-phosphopantothenoyl]-L-cysteine + CMP + diphosphate + H(+) [RHEA:19397]
Step 4 of 5: pantetheine-phosphate adenylyltransferase (EC 2.7.7.3). Genes: coaD (SaccyDRAFT_1092, H5XNH5)
  (R)-4'-phosphopantetheine + ATP + H(+) = 3'-dephospho-CoA + diphosphate [RHEA:19801]
Step 5 of 5: dephospho-CoA kinase (EC 2.7.1.24). Genes: coaE (SaccyDRAFT_3452, H5XR42)
  3'-dephospho-CoA + ATP = ADP + CoA + H(+) [RHEA:18245]
